Protein biosynthesis > ribosome biogenesis > rRNA biosynthesis > rRNA processing factor (RRP1)
Allium sativum, MapMan bin assignment (PLAZA 5.0)

Identifier: 17.1.1.5
Parent bin: Protein biosynthesis > ribosome biogenesis > rRNA biosynthesis

Genes assigned to this bin (1):
- Asa6G03827
